Urate degradation in Viridothelium virens

Class: Purine metabolism. Proteins placed by automatic annotation (unreviewed entries).

Sub-pathway: (S)-allantoin from urate
Step 1 of 3: factor independent urate hydroxylase (EC 1.7.3.3). Genes: EV356DRAFT_248409 (A0A6A6H2Z7)
  urate + O2 + H2O = 5-hydroxyisourate + H2O2 [RHEA:21368]
